One subsystem of KBase model GCF_000828915.1, a genome-scale metabolic model of Serpentinimonas maccroryi: 4 reactions and 5 genes.
The model file names no subsystems; reactions are grouped by the subsystem or pathway that their identifiers have in BiGG, VMH, KEGG or MetaCyc, so a group may be only a fragment of its pathway.

- ATP + D-Ribulose5-phosphate <=> ADP + H+ + D-Ribulose 1,5-bisphosphate in the cytosol. ATP:D-ribulose-5-phosphate 1-phosphotransferase (EC 2.7.1.19), encoded by SMCB_RS11635.
- H2O + CO2 + D-Ribulose 1,5-bisphosphate <=> 2 H+ + 2 3-Phosphoglycerate in the cytosol. 3-phospho-D-glycerate carboxy-lyase (dimerizing; D-ribulose-1,5-bisphosphate-forming) (EC 4.1.1.39), encoded by SMCB_RS11605 or SMCB_RS11600.
- Sedoheptulose 1,7-bisphosphate <=> Glycerone-phosphate + D-Erythrose4-phosphate in the cytosol. Sedoheptulose 1,7-bisphosphate D-glyceraldehyde-3-phosphate-lyase (EC 4.1.2.-, 4.1.2.13), encoded by SMCB_RS11660.
- D-fructose-6-phosphate + Glyceraldehyde3-phosphate <=> D-Xylulose5-phosphate + D-Erythrose4-phosphate in the cytosol. D-Fructose 6-phosphate:D-glyceraldehyde-3-phosphate glycolaldehyde transferase (EC 2.2.1.1), encoded by SMCB_RS11640.

Genes: SMCB_RS11635, SMCB_RS11660, SMCB_RS11605, SMCB_RS11600, SMCB_RS11640

Subsystem: Carbon fixation in photosynthetic organisms